Organism: Croceibacter atlanticus HTCC2559. Proteins placed by automatic annotation (unreviewed entries).

Sub-pathway: 7,8-dihydroneopterin triphosphate from GTP
Step 1 of 1: GTP cyclohydrolase I (EC 3.5.4.16). Genes: folE (CA2559_00785, A3U4S9), folE (CA2559_08636, A3UBT5)
  GTP + H2O = 7,8-dihydroneopterin 3'-triphosphate + formate + H(+) [RHEA:17473]

Pathway: 7,8-dihydroneopterin triphosphate biosynthesis (cofactor biosynthesis) in Croceibacter atlanticus HTCC2559.
